One subsystem of Gut microbiome atlas model msp_0239, a genome-scale metabolic model of Sutterellaceae bacterium 4NBBH2 (metagenomic species pangenome msp_0239): 12 reactions.
The model file names no subsystems; reactions are grouped by the subsystem or pathway that their identifiers have in BiGG, VMH, KEGG or MetaCyc, so a group may be only a fragment of its pathway.

- 2 Pyruvate + H+ -> CO2 + ALCTT in the cytosol. 2-Acetolactate pyruvate-lyase (carboxylating) (EC 2.2.1.6, 4.1.3.18), no gene assigned.
- NADPH + H+ + ALCTT -> NADP + 2,3-Dihydroxy-isovalerate in the cytosol. 2,3-Dihydroxy-3-methylbutanoate:NADP+ oxidoreductase (isomerizing) (EC 1.1.1.86), no gene assigned.
- 2,3-Dihydroxy-isovalerate -> H2O + 3-Methyl-2-oxobutanoate in the cytosol. 2,3-Dihydroxy-3-methylbutanoate hydro-lyase (EC 4.2.1.9), no gene assigned.
- NADPH + H+ + 2-Dehydropantoate -> NADP + Pantoate in the cytosol. (R)-Pantoate:NADP+ 2-oxidoreductase (EC 1.1.1.169), no gene assigned.
- ATP + Pantetheine -> ADP + Phosphopantetheine in the cytosol. ATP:pantothenate 4'-phosphotransferase (EC 2.7.1.33, 2.7.1.34), no gene assigned.
- ATP + Phosphopantetheine <-> PPi + Dephospho-CoA in the cytosol. ATP:pantetheine-4'-phosphate adenylyltransferase (EC 2.7.7.3), no gene assigned.
- ATP + Dephospho-CoA -> ADP + CoA in the cytosol. ATP:dephospho-CoA 3'-phosphotransferase (EC 2.7.1.24), no gene assigned.
- ATP + N-Pantothenoylcysteine <-> ADP + (R)-4'-Phosphopantothenoyl-L-cysteine in the cytosol. ATP:pantothenate 4'-phosphotransferase (EC 2.7.1.33), no gene assigned.
- H+ + (R)-4'-Phosphopantothenoyl-L-cysteine -> CO2 + Phosphopantetheine in the cytosol. N-[(R)-4'-Phosphopantothenoyl]-L-cysteine carboxy-lyase (EC 4.1.1.36), no gene assigned.
- CoA + apo-ACP -> Adenosine 3-5-bisphosphate + ACP in the cytosol. CoA:apo-[acyl-carrier-protein] pantetheinephosphotransferase (EC 2.7.8.7), no gene assigned.
- ATP + PAN -> ADP + 4-phosphopantothenate in the cytosol. ATP:pantothenate 4'-phosphotransferase (EC 2.7.1.33), no gene assigned.
- CTP + L-Cysteine + 4-phosphopantothenate -> PPi + CMP + (R)-4'-Phosphopantothenoyl-L-cysteine in the cytosol. phosphopantothenate-cysteine ligase (EC 6.3.2.5), no gene assigned.

Subsystem: Pantothenate and CoA biosynthesis